Organism: Mus musculus (translated from human by orthology)

Regulation collected from pathway and interaction resources:
1. Ar (Androgen receptor) regulates transcription of [this gene product] [HTRIdb; PMID 20610535]

Target: Stard8
Identifier: Q8K031
Protein name: StAR-related lipid transfer protein 8